L-homocysteine biosynthesis in Micromonospora globispora

Class: Amino-acid biosynthesis. Proteins placed by automatic annotation (unreviewed entries).

Sub-pathway: L-homocysteine from S-adenosyl-L-homocysteine
Step 1 of 1: adenosylhomocysteinase (EC 3.13.2.1). Genes: ahcY (DLJ46_12515, A0A317K686)
  S-adenosyl-L-homocysteine + H2O = L-homocysteine + adenosine [RHEA:21708]
